MapMan bin: Protein biosynthesis > ribosome biogenesis > small ribosomal subunit (SSU) > SSU processome > pre-40S ribosomal subunit nuclear assembly > assembly factor (NOC4)
Species: Actinidia chinensis
Database: MapMan bin assignment (PLAZA 5.0)
Identifier: 17.1.3.2.1.13
Parent bin: Protein biosynthesis > ribosome biogenesis > small ribosomal subunit (SSU) > SSU processome > pre-40S ribosomal subunit nuclear assembly

Genes assigned to this bin (2):
- Actinidia17993
- Actinidia20577
